UMP biosynthesis via salvage pathway in Halalkalibacter krulwichiae

Class: Pyrimidine metabolism. Proteins placed by automatic annotation (unreviewed entries).

Sub-pathway: UMP from uracil
Step 1 of 1: uracil phosphoribosyltransferase (EC 2.4.2.9). Genes: upp (BkAM31D_24430, A0A1X9MLJ0)
  UMP + diphosphate = 5-phospho-alpha-D-ribose 1-diphosphate + uracil [RHEA:13017]

Sub-pathway: UMP from uridine
Step 1 of 1: uridine/cytidine kinase (EC 2.7.1.48). Genes: udk (BkAM31D_04940, A0A1X9MFM5)
  uridine + ATP = UMP + ADP + H(+) [RHEA:16825]
  cytidine + ATP = CMP + ADP + H(+) [RHEA:24674]
